Gut microbiome atlas model msp_1495: One carbon pool by folate
Organism: unclassified Phascolarctobacterium (metagenomic species pangenome msp_1495)
11 reactions.
The model file names no subsystems; reactions are grouped by the subsystem or pathway that their identifiers have in BiGG, VMH, KEGG or MetaCyc, so a group may be only a fragment of its pathway.

1. 5,10-methylenetetrahydrofolate:NADP+ oxidoreductase (rxn00907), EC 1.5.1.5
   NADP + 5-10-Methylenetetrahydrofolate ⇌ NADPH + 5-10-Methenyltetrahydrofolate  (cytosol)

2. 5,10-Methenyltetrahydrofolate 5-hydrolase(decyclizing) (rxn01211), EC 3.5.4.9, 6.3.4.3
   H2O + 5-10-Methenyltetrahydrofolate ⇌ H+ + 10-Formyltetrahydrofolate  (cytosol)

3. 10-Formyltetrahydrofolate:L-methionyl-tRNA N-formyltransferase (rxn06538), EC 2.1.2.9
   10-Formyltetrahydrofolate + L-Methionyl-tRNA → H+ + Tetrahydrofolate + N-Formylmethionyl-tRNA  (cytosol)

4. Formate:tetrahydrofolate ligase (ADP-forming) (rxn00690), EC 3.5.4.9, 6.3.4.3
   ATP + Formate + Tetrahydrofolate → ADP + Phosphate + 10-Formyltetrahydrofolate  (cytosol)

5. 5,6,7,8-Tetrahydrofolate:NAD+ oxidoreductase (rxn14120), EC 1.5.1.3
   2 NAD + Tetrahydrofolate ⇌ 2 NADH + 2 H+ + Folate  (cytosol)

6. rxn03005, EC 2.1.2.2
   H2O + 5-10-Methenyltetrahydrofolate + GAR → 2 H+ + Tetrahydrofolate + N-Formyl-GAR  (cytosol)

7. 5-methyltetrahydrofolate:NADP+ oxidoreductase (rxn00910), EC 1.5.1.20, 1.7.99.5
   NADPH + H+ + 5-10-Methylenetetrahydrofolate → NADP + 5-Methyltetrahydrofolate  (cytosol)

8. 5-Formyltetrahydrofolate cyclo-ligase (ADP-forming) (rxn01653), EC 6.3.3.2
   ATP + 5-Formyltetrahydrofolate → ADP + Phosphate + 5-10-Methenyltetrahydrofolate  (cytosol)

9. 5-Formiminotetrahydrofolate ammonia-lyase (cyclizing) (rxn01654), EC 4.3.1.4
   2 H+ + 5-Formiminotetrahydrofolate → NH3 + 5-10-Methenyltetrahydrofolate  (cytosol)

10. 5-Formyltetrahydrofolate:L-glutamate N-formiminotransferase (rxn02283), EC 2.1.2.5
   L-Glutamate + 5-Formyltetrahydrofolate → H+ + Tetrahydrofolate + N-Formyl-L-glutamate  (cytosol)

11. 5-methyltetrahydrofolate:NAD+ oxidoreductase (rxn04954), EC 1.5.1.20
   NADH + H+ + 5-10-Methylenetetrahydrofolate → NAD + 5-Methyltetrahydrofolate  (cytosol)